A KEGG organism pathway
Organism: Desulfosarcina alkanivorans (Prokaryotes > Bacteria > Thermodesulfobacteriota > Desulfosarcina)
Projected from a reference pathway through KEGG orthologs, so not all of it need apply to this organism.
Only part of this genome's gene assignments is listed here.

Reaction sequence 1:
(1) UDP-glucose => UDP-glucuronate. UDP-glucose + H2O + 2 NAD+ <=> UDP-glucuronate + 2 NADH + 2 H+ (R00286, EC 1.1.1.22). Catalysed by UDPglucose 6-dehydrogenase: ugd (DSCA_12440).
(2) UDP-glucuronate <=> UDP-D-galacturonate (R01385, EC 5.1.3.6). Catalysed by UDP-glucuronate 4-epimerase: uge (DSCA_12500).

The pathway described above: Ascorbate and aldarate metabolism - Desulfosarcina alkanivorans
KEGG pathway dalk00053
Class: Metabolism > Carbohydrate metabolism

Modules complete in this genome:
UDP-GlcA/GalA biosynthesis, UDP-Glc => UDP-GlcA => UDP-GalA (M00999)
